Menaquinone biosynthesis in Asticcacaulis taihuensis

Class: Quinol/quinone metabolism. Proteins placed by automatic annotation (unreviewed entries).

Sub-pathway: menaquinol from 1,4-dihydroxy-2-naphthoate
Step 2 of 2: demethylmenaquinone methyltransferase (EC 2.1.1.163); 2-methoxy-6-polyprenyl-1,4-benzoquinol methylase (EC 2.1.1.201). Genes: ubiE (SAMN02927928_0153, A0A1G4TST8)
  a 2-demethylmenaquinol + S-adenosyl-L-methionine = a menaquinol + S-adenosyl-L-homocysteine + H(+) [RHEA:42640]
  a 2-methoxy-6-(all-trans-polyprenyl)benzene-1,4-diol + S-adenosyl-L-methionine = a 5-methoxy-2-methyl-3-(all-trans-polyprenyl)benzene-1,4-diol + S-adenosyl-L-homocysteine + H(+) [RHEA:28286]
